Organism: Affinirhizobium rhizoryzae. Proteins placed by automatic annotation (unreviewed entries).

Sub-pathway: menaquinol from 1,4-dihydroxy-2-naphthoate
Step 2 of 2: demethylmenaquinone methyltransferase (EC 2.1.1.163); 2-methoxy-6-polyprenyl-1,4-benzoquinol methylase (EC 2.1.1.201). Genes: ubiE (GGQ72_001992, A0A7W6LFQ8)
  a 2-demethylmenaquinol + S-adenosyl-L-methionine = a menaquinol + S-adenosyl-L-homocysteine + H(+) [RHEA:42640]
  a 2-methoxy-6-(all-trans-polyprenyl)benzene-1,4-diol + S-adenosyl-L-methionine = a 5-methoxy-2-methyl-3-(all-trans-polyprenyl)benzene-1,4-diol + S-adenosyl-L-homocysteine + H(+) [RHEA:28286]

Pathway: menaquinone biosynthesis (quinol/quinone metabolism) in Affinirhizobium rhizoryzae.
